L-isoleucine biosynthesis in Spinactinospora alkalitolerans

Class: Amino-acid biosynthesis. Proteins placed by automatic annotation (unreviewed entries).

Sub-pathway: 2-oxobutanoate from pyruvate
Step 1 of 3: (R)-citramalate synthase (EC 2.3.3.21). Genes: HDA32_000989 (A0A852TPF4)
  pyruvate + acetyl-CoA + H2O = (3R)-citramalate + CoA + H(+) [RHEA:19045]

Sub-pathway: L-isoleucine from 2-oxobutanoate
Step 1 of 4: acetolactate synthase (EC 2.2.1.6). Genes: HDA32_000982 (A0A852TSM6), HDA32_000983 (A0A852TSY9)
  2 pyruvate + H(+) = (2S)-2-acetolactate + CO2 [RHEA:25249]
Step 2 of 4: ketol-acid reductoisomerase (NADP(+)) (EC 1.1.1.86); ketol-acid reductoisomerase [NAD(P)(+)] (EC 1.1.1.383). Genes: ilvC (HDA32_000984, A0A852TUS9)
  (2R)-2,3-dihydroxy-3-methylbutanoate + NADP(+) = (2S)-2-acetolactate + NADPH + H(+) [RHEA:22068]
  (2R,3R)-2,3-dihydroxy-3-methylpentanoate + NADP(+) = (S)-2-ethyl-2-hydroxy-3-oxobutanoate + NADPH + H(+) [RHEA:13493]
Step 3 of 4: dihydroxy-acid dehydratase (EC 4.2.1.9). Genes: ilvD (HDA32_001421, A0A852TRV2)
  (2R)-2,3-dihydroxy-3-methylbutanoate = 3-methyl-2-oxobutanoate + H2O [RHEA:24809]
  (2R,3R)-2,3-dihydroxy-3-methylpentanoate = (S)-3-methyl-2-oxopentanoate + H2O [RHEA:27694]
Step 4 of 4: branched-chain-amino-acid transaminase (EC 2.6.1.42). Genes: HDA32_000988 (A0A852TPI6)
  L-leucine + 2-oxoglutarate = 4-methyl-2-oxopentanoate + L-glutamate [RHEA:18321]
  L-valine + 2-oxoglutarate = 3-methyl-2-oxobutanoate + L-glutamate [RHEA:24813]
  L-isoleucine + 2-oxoglutarate = (S)-3-methyl-2-oxopentanoate + L-glutamate [RHEA:24801]
